Organism: Lonicera japonica
Source: MapMan bin assignment (PLAZA 5.0)

Genes assigned to this bin (3):
- Lj6A285T31
- Lj4C850T6
- Lj6A285T32

MapMan bin: Protein biosynthesis > ribosome biogenesis > small ribosomal subunit (SSU) > SSU processome > pre-40S ribosomal subunit nuclear assembly > UtpB module > assembly factor (UTP21)
Identifier: 17.1.3.2.1.3.2
Parent bin: Protein biosynthesis > ribosome biogenesis > small ribosomal subunit (SSU) > SSU processome > pre-40S ribosomal subunit nuclear assembly > UtpB module
